Hexose metabolism in Chitinophaga polysaccharea

Class: Carbohydrate metabolism. Proteins placed by automatic annotation (unreviewed entries).

Member: aldose 1-epimerase (EC 5.1.3.3). Genes: FHW36_103232 (A0A561PTM5)
  alpha-D-glucose = beta-D-glucose [RHEA:10264]
